# Tnnt3
Organism: Rattus norvegicus (translated from human by orthology)
Identifier: P09739
Protein name: Troponin T, fast skeletal muscle

Regulation collected from pathway and interaction resources:
A6HC66 regulates transcription of Tnnt3 [HTRIdb; PMID 19828020]
Binding partners, no direction known: Hap1 [HPRD, SPIKE; PMID 16169070, 16713569]; Snupn [HPRD, SPIKE; PMID 16169070]